IMP biosynthesis via de novo pathway in Bacillus gobiensis

Class: Purine metabolism. Proteins placed by automatic annotation (unreviewed entries).

Sub-pathway: IMP from 5-formamido-1-(5-phospho-D-ribosyl)imidazole-4-carboxamide
Step 1 of 1: IMP cyclohydrolase (EC 3.5.4.10); phosphoribosylaminoimidazolecarboxamide formyltransferase (EC 2.1.2.3). Genes: purH (AM592_21970, A0A0M4GCW5)
  IMP + H2O = 5-formamido-1-(5-phospho-D-ribosyl)imidazole-4-carboxamide [RHEA:18445]
  (6R)-10-formyltetrahydrofolate + 5-amino-1-(5-phospho-beta-D-ribosyl)imidazole-4-carboxamide = 5-formamido-1-(5-phospho-D-ribosyl)imidazole-4-carboxamide + (6S)-5,6,7,8-tetrahydrofolate [RHEA:22192]

Sub-pathway: N(1)-(5-phospho-D-ribosyl)glycinamide from 5-phospho-alpha-D-ribose 1-diphosphate
Step 1 of 2: amidophosphoribosyltransferase (EC 2.4.2.14). Genes: purF (AM592_21955, A0A0M4G0Z0)
  5-phospho-beta-D-ribosylamine + L-glutamate + diphosphate = 5-phospho-alpha-D-ribose 1-diphosphate + L-glutamine + H2O [RHEA:14905]
Step 2 of 2: phosphoribosylamine--glycine ligase (EC 6.3.4.13). Genes: purD (AM592_21975, A0A0M4FN09)
  5-phospho-beta-D-ribosylamine + glycine + ATP = N(1)-(5-phospho-beta-D-ribosyl)glycinamide + ADP + phosphate + H(+) [RHEA:17453]

Sub-pathway: N(2)-formyl-N(1)-(5-phospho-D-ribosyl)glycinamide from N(1)-(5-phospho-D-ribosyl)glycinamide (10-formyl THF route)
Step 1 of 1: phosphoribosylglycinamide formyltransferase 1 (EC 2.1.2.2). Genes: purN (AM592_21965, A0A0M5JFE4)
  N(1)-(5-phospho-beta-D-ribosyl)glycinamide + (6R)-10-formyltetrahydrofolate = N(2)-formyl-N(1)-(5-phospho-beta-D-ribosyl)glycinamide + (6S)-5,6,7,8-tetrahydrofolate + H(+) [RHEA:15053]

Sub-pathway: N(2)-formyl-N(1)-(5-phospho-D-ribosyl)glycinamide from N(1)-(5-phospho-D-ribosyl)glycinamide (formate route)
Step 1 of 1: phosphoribosylglycinamide formyltransferase 2 (EC 6.3.1.21). Genes: purT (AM592_22595, A0A0M4FUL3)
  N(1)-(5-phospho-beta-D-ribosyl)glycinamide + formate + ATP = N(2)-formyl-N(1)-(5-phospho-beta-D-ribosyl)glycinamide + ADP + phosphate + H(+) [RHEA:24829]

Sub-pathway: 5-amino-1-(5-phospho-D-ribosyl)imidazole from N(2)-formyl-N(1)-(5-phospho-D-ribosyl)glycinamide
Step 1 of 2: phosphoribosylformylglycinamidine synthase (EC 6.3.5.3). Genes: purS (AM592_21940, A0A0M3RAW6), purL (AM592_21950, A0A0M4FKH7)
  N(2)-formyl-N(1)-(5-phospho-beta-D-ribosyl)glycinamide + L-glutamine + ATP + H2O = 2-formamido-N(1)-(5-O-phospho-beta-D-ribosyl)acetamidine + L-glutamate + ADP + phosphate + H(+) [RHEA:17129]
Step 1 of 2: phosphoribosylformylglycinamidine synthase (EC 6.3.5.3); glutaminase (EC 3.5.1.2). Genes: purQ (AM592_21945, A0A0M4FUF4)
  N(2)-formyl-N(1)-(5-phospho-beta-D-ribosyl)glycinamide + L-glutamine + ATP + H2O = 2-formamido-N(1)-(5-O-phospho-beta-D-ribosyl)acetamidine + L-glutamate + ADP + phosphate + H(+) [RHEA:17129]
  L-glutamine + H2O = L-glutamate + NH4(+) [RHEA:15889]
Step 2 of 2: phosphoribosylformylglycinamidine cyclo-ligase (EC 6.3.3.1). Genes: purM (AM592_21960, A0A0M3RAV8)
  2-formamido-N(1)-(5-O-phospho-beta-D-ribosyl)acetamidine + ATP = 5-amino-1-(5-phospho-beta-D-ribosyl)imidazole + ADP + phosphate + H(+) [RHEA:23032]

Sub-pathway: 5-amino-1-(5-phospho-D-ribosyl)imidazole-4-carboxylate from 5-amino-1-(5-phospho-D-ribosyl)imidazole (N5-CAIR route)
Step 1 of 2: 5-(carboxyamino)imidazole ribonucleotide synthase (EC 6.3.4.18). Genes: purK (AM592_21925, A0A0M5JF47)
  5-amino-1-(5-phospho-beta-D-ribosyl)imidazole + hydrogencarbonate + ATP = 5-carboxyamino-1-(5-phospho-D-ribosyl)imidazole + ADP + phosphate + 2 H(+) [RHEA:19317]
Step 2 of 2: 5-(carboxyamino)imidazole ribonucleotide mutase (EC 5.4.99.18). Genes: purE (AM592_21920, A0A0M4FXV5)
  5-carboxyamino-1-(5-phospho-D-ribosyl)imidazole + H(+) = 5-amino-1-(5-phospho-D-ribosyl)imidazole-4-carboxylate [RHEA:13193]

Sub-pathway: 5-amino-1-(5-phospho-D-ribosyl)imidazole-4-carboxamide from 5-amino-1-(5-phospho-D-ribosyl)imidazole-4-carboxylate
Step 1 of 2: phosphoribosylaminoimidazolesuccinocarboxamide synthase (EC 6.3.2.6). Genes: purC (AM592_21935, A0A0M4FV57)
  5-amino-1-(5-phospho-D-ribosyl)imidazole-4-carboxylate + L-aspartate + ATP = (2S)-2-[5-amino-1-(5-phospho-beta-D-ribosyl)imidazole-4-carboxamido]succinate + ADP + phosphate + 2 H(+) [RHEA:22628]
Step 2 of 2: adenylosuccinate lyase (EC 4.3.2.2). Genes: AM592_21930 (A0A0M4GCZ3)
  N(6)-(1,2-dicarboxyethyl)-AMP = fumarate + AMP [RHEA:16853]
  (2S)-2-[5-amino-1-(5-phospho-beta-D-ribosyl)imidazole-4-carboxamido]succinate = 5-amino-1-(5-phospho-beta-D-ribosyl)imidazole-4-carboxamide + fumarate [RHEA:23920]

Sub-pathway: formate from 10-formyl-5,6,7,8-tetrahydrofolate
Step 1 of 1: formyltetrahydrofolate deformylase (EC 3.5.1.10). Genes: purU (AM592_03925, A0A0M4G764)
  (6R)-10-formyltetrahydrofolate + H2O = (6S)-5,6,7,8-tetrahydrofolate + formate + H(+) [RHEA:19833]
